Oxidative phosphorylation - Myxocyprinus asiaticus (Chinese sucker)
KEGG pathway masi00190
Organism: Myxocyprinus asiaticus (Chinese sucker) (Eukaryotes > Animals > Fishes > Cypriniformes)
Derived from the reference map by orthology, which does not show that the pathway is active here.
Class: Metabolism > Energy metabolism

## Reactions
- Succinate + Quinone => Fumarate + Hydroquinone. Quinone + Succinate <=> Hydroquinone + Fumarate (R02164, EC 1.3.5.1). Catalysed by succinate dehydrogenase (ubiquinone) flavoprotein subunit: sdha (127420996), 127425609; succinate dehydrogenase (ubiquinone) iron-sulfur subunit: 127419049, 127420096, 127438431; succinate dehydrogenase (ubiquinone) cytochrome b560 subunit: sdhc (127441002), 127442742; succinate dehydrogenase (ubiquinone) membrane anchor subunit: 127421782, sdhda (127425078), 127429759.
- Ubiquinone + NADH + H+ => Ubiquinol + NAD+. Ubiquinone + NADH + H+ + 4 H+ <=> Ubiquinol + NAD+ + 4 H+ (R11945, EC 7.1.1.2). Catalysed by NADH-ubiquinone oxidoreductase chain 1: ND1 (3131142); NADH-ubiquinone oxidoreductase chain 2: ND2 (3131141); NADH-ubiquinone oxidoreductase chain 3: ND3 (3131137); NADH-ubiquinone oxidoreductase chain 4: ND4 (3131135); NADH-ubiquinone oxidoreductase chain 4L: ND4L (3131143); NADH-ubiquinone oxidoreductase chain 5: ND5 (3131132); NADH-ubiquinone oxidoreductase chain 6: ND6 (3131133); NADH dehydrogenase (ubiquinone) Fe-S protein 1: ndufs1 (127445830), 127448850; NADH dehydrogenase (ubiquinone) Fe-S protein 2: ndufs2 (127413150); NADH dehydrogenase (ubiquinone) Fe-S protein 3: 127414680, 127445882; NADH dehydrogenase (ubiquinone) Fe-S protein 7: ndufs7 (127426595), 127427680; NADH dehydrogenase (ubiquinone) Fe-S protein 8: 127443382, 127444607; NADH dehydrogenase (ubiquinone) flavoprotein 1: ndufv1 (127421460), 127425617; NADH dehydrogenase (ubiquinone) flavoprotein 2: 127440690, ndufv2 (127442527).
- Ubiquinone + Succinate <=> Ubiquinol + Fumarate (R13223, EC 1.3.5.1). Catalysed by succinate dehydrogenase (ubiquinone) flavoprotein subunit: sdha, 127425609; succinate dehydrogenase (ubiquinone) iron-sulfur subunit: 127419049, 127420096, 127438431.

## Other genes on the map
- uqcrfs1 (127410003): cytochrome b-c1 complex subunit Rieske, mitochondrial [K00411; EC 7.1.1.8]
- 127417288: cytochrome b-c1 complex subunit Rieske, mitochondrial-like [K00411; EC 7.1.1.8]
- 127446204: cytochrome b-c1 complex subunit Rieske, mitochondrial-like [K00411; EC 7.1.1.8]
- CYTB (3131134): ubiquinol-cytochrome c reductase cytochrome b subunit [K00412]
- uqcrc1 (127449257): cytochrome b-c1 complex subunit 1, mitochondrial [K00414]
- uqcrc2b (127426844): cytochrome b-c1 complex subunit 2, mitochondrial isoform X1 [K00415]
- 127450582: cytochrome b-c1 complex subunit 2, mitochondrial-like [K00415]
- 127452303: cytochrome b-c1 complex subunit 2, mitochondrial-like [K00415]
- 127425455: cytochrome b-c1 complex subunit 7-like [K00417]
- 127417903: cytochrome b-c1 complex subunit 8-like isoform X1 [K00418]
- uqcr10 (127428791): ubiquinol-cytochrome c reductase subunit 9 [K00419]
- 127412267: inorganic pyrophosphatase-like [K01507; EC 3.6.1.1]
- 127414294: inorganic pyrophosphatase-like [K01507; EC 3.6.1.1]
- ppa1a (127426677): inorganic pyrophosphatase 2, mitochondrial isoform X1 [K01507; EC 3.6.1.1]
- ppa2 (127445189): inorganic pyrophosphatase 2, mitochondrial isoform X1 [K01507; EC 3.6.1.1]
- ATP8 (3131144): F-type H+-transporting ATPase subunit 8 [K02125]
- ATP6 (3131138): F-type H+-transporting ATPase subunit a [K02126]
- 127447433: ATP synthase F(0) complex subunit C2, mitochondrial-like [K02128]
- 127448366: ATP synthase F(0) complex subunit C3, mitochondrial-like [K02128]
- 127448945: ATP synthase F(0) complex subunit C3, mitochondrial-like [K02128]
- 127451427: ATP synthase F(0) complex subunit C3, mitochondrial-like [K02128]
- 127450145: ATP synthase subunit f, mitochondrial-like [K02130]
- 127443476: ATP synthase-coupling factor 6, mitochondrial-like [K02131]
- 127426417: ATP synthase subunit beta, mitochondrial-like [K02133; EC 7.1.2.2]
- 127428144: ATP synthase subunit beta, mitochondrial [K02133; EC 7.1.2.2]
- 127438491: ATP synthase subunit delta, mitochondrial-like [K02134]
- 127448920: ATP synthase subunit epsilon, mitochondrial-like [K02135]
- 127450660: ATP synthase subunit d, mitochondrial-like [K02138]
- 127440325: V-type proton ATPase subunit H isoform X1 [K02144]
- atp6v1h (127443096): V-type proton ATPase subunit H isoform X1 [K02144]
- 127421900: V-type proton ATPase catalytic subunit A-like [K02145; EC 7.1.2.2]
- 127431884: V-type proton ATPase catalytic subunit A-like [K02145; EC 7.1.2.2]
- atp6v1ab (127434285): V-type proton ATPase catalytic subunit A [K02145; EC 7.1.2.2]
- 127439670: V-type proton ATPase catalytic subunit A-like [K02145; EC 7.1.2.2]
- 127448477: V-type proton ATPase subunit d 1-like [K02146]
- 127410843: V-type proton ATPase subunit B, brain isoform-like [K02147]
- atp6v1b2b (127433647): V-type proton ATPase subunit B, brain isoform [K02147]
- 127455569: V-type proton ATPase subunit B, brain isoform-like [K02147]
- 127421447: V-type proton ATPase subunit C 1-A-like isoform X1 [K02148]
- 127425339: V-type proton ATPase subunit C 1-A-like [K02148]
- atp6v1c1a (127453173): V-type proton ATPase subunit C 1-A [K02148]
- 127453931: V-type proton ATPase subunit C 1-A-like [K02148]
- atp6v1c2 (127455387): V-type proton ATPase subunit C 1-B [K02148]
- 127409733: V-type proton ATPase subunit D [K02149]
- 127416132: V-type proton ATPase subunit D-like [K02149]
- 127435034: V-type proton ATPase subunit E 1-like [K02150]
- atp6v1e1a (127435987): V-type proton ATPase subunit E 1a [K02150]
- atp6v1e1b (127436413): V-type proton ATPase subunit E 1 [K02150]
- atp6v1f (127435122): V-type proton ATPase subunit F [K02151]
- 127426983: V-type proton ATPase subunit G 1-like [K02152]
- 127439915: V-type proton ATPase subunit G 1-like [K02152]
- 127412589: V-type proton ATPase subunit e 1-like [K02153]
- 127412839: V-type proton ATPase 116 kDa subunit a 3-like [K02154]
- 127417152: V-type proton ATPase 116 kDa subunit a 2-like isoform X1 [K02154]
- tcirg1b (127417972): T cell immune regulator 1, ATPase H+ transporting V0 subunit a3b [K02154]
- 127431847: V-type proton ATPase 116 kDa subunit a 1 isoform X1 [K02154]
- si:ch73-173p19.2 (127432162): V-type proton ATPase 116 kDa subunit a 1 isoform X1 [K02154]
- 127432739: V-type proton ATPase 116 kDa subunit a 2-like isoform X1 [K02154]
- 127433942: V-type proton ATPase 116 kDa subunit a 2-like isoform X1 [K02154]
- atp6v0a1b (127434238): V-type proton ATPase 116 kDa subunit a isoform X1 [K02154]
- 127439956: V-type proton ATPase 116 kDa subunit a 2-like isoform X1 [K02154]
- tcirg1a (127444568): V-type proton ATPase 116 kDa subunit a 3 [K02154]
- 127450488: V-type proton ATPase 116 kDa subunit a 1-like isoform X1 [K02154]
- 127452372: V-type proton ATPase 116 kDa subunit a 1-like isoform X1 [K02154]
- 127432155: V-type proton ATPase 16 kDa proteolipid subunit c [K02155]
- COX1 (3131140): cytochrome c oxidase subunit I [K02256; EC 7.1.1.9]
- 127423654: protoheme IX farnesyltransferase, mitochondrial-like [K02257; EC 2.5.1.141]
- 127426707: protoheme IX farnesyltransferase, mitochondrial-like [K02257; EC 2.5.1.141]
- 127423107: cytochrome c oxidase assembly protein subunit 11 [K02258]
- cox15 (127413623): cytochrome c oxidase assembly protein COX15 homolog isoform X1 [K02259; EC 1.17.99.9]
- COX2 (3131136): cytochrome c oxidase subunit 2 [K02261]
- COX3 (3131139): cytochrome c oxidase subunit 3 [K02262]
- 127418981: cytochrome c oxidase subunit 4 isoform 2, mitochondrial-like [K02263]
- 127434147: cytochrome c oxidase subunit 4 isoform 1, mitochondrial [K02263]
- 127456165: cytochrome c oxidase subunit 4 isoform 1, mitochondrial-like isoform X1 [K02263]
- 127436132: cytochrome c oxidase subunit 5A, mitochondrial-like [K02264]
- 127414403: cytochrome c oxidase subunit 5B, mitochondrial-like [K02265]
- 127424163: cytochrome c oxidase subunit 6A1, mitochondrial-like [K02266]
- 127450760: cytochrome c oxidase subunit 6A, mitochondrial [K02266]
- 127451561: cytochrome c oxidase subunit 6A, mitochondrial [K02266]
- 127434603: cytochrome c oxidase subunit 6B1-like [K02267]
- 127454231: cytochrome c oxidase subunit 6B1-like [K02267]
- 127419462: cytochrome c oxidase subunit 7C, mitochondrial-like [K02272]
- 127409852: cytochrome c oxidase subunit 8 [K02273]
- si:dkey-85n7.8 (127416290): cytochrome c oxidase subunit 8 [K02273]
- 127428491: cytochrome c oxidase subunit 8 [K02273]
- 127431266: cytochrome c oxidase subunit 8 [K02273]
- 127425477: NADH dehydrogenase [ubiquinone] iron-sulfur protein 6, mitochondrial-like [K03939]
- 127447829: NADH dehydrogenase (ubiquinone) flavoprotein 3 [K03944]
- ndufa1 (127417716): NADH dehydrogenase (ubiquinone) 1 alpha subcomplex subunit 1 [K03945]
- 127454432: NADH dehydrogenase [ubiquinone] 1 alpha subcomplex subunit 3-like [K03947]
- ndufa6 (127450860): NADH dehydrogenase (ubiquinone) 1 alpha subcomplex subunit 6 [K03950]
- 127432543: NADH dehydrogenase [ubiquinone] 1 alpha subcomplex subunit 8-like [K03952]
- ndufa10 (127447846): NADH dehydrogenase (ubiquinone) 1 alpha subcomplex subunit 10 [K03954]
- 127445078: acyl carrier protein, mitochondrial-like [K03955]
- 127451036: acyl carrier protein, mitochondrial-like [K03955]
- 127425787: NADH dehydrogenase [ubiquinone] 1 alpha subcomplex subunit 11-like [K03956]
- 127415553: NADH dehydrogenase (ubiquinone) 1 beta subcomplex subunit 1 [K03957]
- ndufb3 (127447782): NADH dehydrogenase [ubiquinone] 1 beta subcomplex subunit 3 isoform X1 [K03959]
- ndufb6 (127445208): NADH dehydrogenase (ubiquinone) 1 beta subcomplex subunit 6 [K03962]
- 127423560: NADH dehydrogenase (ubiquinone) 1 beta subcomplex subunit 8 [K03964]
- 127446487: cytochrome c-like isoform X1 [K08738]
- 127448946: cytochrome c [K08738]
- ndufb11 (127414739): NADH dehydrogenase [ubiquinone] 1 beta subcomplex subunit 11, mitochondrial [K11351]
- 127435053: NADH dehydrogenase [ubiquinone] 1 alpha subcomplex subunit 12-like [K11352]
- ndufa13 (127441367): NADH dehydrogenase (ubiquinone) 1 alpha subcomplex subunit 13 [K11353]
- lhpp (127423541): phospholysine phosphohistidine inorganic pyrophosphate phosphatase [K11725; EC 3.6.1.1, 3.1.3.-]

## Modules complete in this genome
- NADH:ubiquinone oxidoreductase, mitochondria (M00142)
- NADH dehydrogenase (ubiquinone) Fe-S protein/flavoprotein complex, mitochondria (M00143)
- Succinate dehydrogenase (ubiquinone) (M00148)
- Cytochrome bc1 complex respiratory unit (M00151)
- V-type ATPase, eukaryotes (M00160)
